Protein biosynthesis > ribosome biogenesis > large ribosomal subunit (LSU) > LSU proteome
Spirodela polyrhiza, MapMan bin assignment (MapMan store resource 545)

Identifier: 17.1.2.1
Parent bin: Protein biosynthesis > ribosome biogenesis > large ribosomal subunit (LSU)
Child terms with annotated genes: Protein biosynthesis > ribosome biogenesis > large ribosomal subunit (LSU) > LSU proteome > component uL1 (2); Protein biosynthesis > ribosome biogenesis > large ribosomal subunit (LSU) > LSU proteome > component uL11 (3); Protein biosynthesis > ribosome biogenesis > large ribosomal subunit (LSU) > LSU proteome > component eL13 (2); Protein biosynthesis > ribosome biogenesis > large ribosomal subunit (LSU) > LSU proteome > component uL13 (2); Protein biosynthesis > ribosome biogenesis > large ribosomal subunit (LSU) > LSU proteome > component eL14 (2); Protein biosynthesis > ribosome biogenesis > large ribosomal subunit (LSU) > LSU proteome > component uL14 (3); Protein biosynthesis > ribosome biogenesis > large ribosomal subunit (LSU) > LSU proteome > component eL15 (2); Protein biosynthesis > ribosome biogenesis > large ribosomal subunit (LSU) > LSU proteome > component uL15 (2); Protein biosynthesis > ribosome biogenesis > large ribosomal subunit (LSU) > LSU proteome > component uL16 (3); Protein biosynthesis > ribosome biogenesis > large ribosomal subunit (LSU) > LSU proteome > component uL18 (2); Protein biosynthesis > ribosome biogenesis > large ribosomal subunit (LSU) > LSU proteome > component eL18 (2); Protein biosynthesis > ribosome biogenesis > large ribosomal subunit (LSU) > LSU proteome > component uL2 (2); Protein biosynthesis > ribosome biogenesis > large ribosomal subunit (LSU) > LSU proteome > component eL19 (3); Protein biosynthesis > ribosome biogenesis > large ribosomal subunit (LSU) > LSU proteome > component eL20 (2); Protein biosynthesis > ribosome biogenesis > large ribosomal subunit (LSU) > LSU proteome > component eL21 (1); Protein biosynthesis > ribosome biogenesis > large ribosomal subunit (LSU) > LSU proteome > component uL22 (3); Protein biosynthesis > ribosome biogenesis > large ribosomal subunit (LSU) > LSU proteome > component eL22 (4); Protein biosynthesis > ribosome biogenesis > large ribosomal subunit (LSU) > LSU proteome > component uL23 (3); Protein biosynthesis > ribosome biogenesis > large ribosomal subunit (LSU) > LSU proteome > component eL24 (3); Protein biosynthesis > ribosome biogenesis > large ribosomal subunit (LSU) > LSU proteome > component uL24 (2); Protein biosynthesis > ribosome biogenesis > large ribosomal subunit (LSU) > LSU proteome > component eL27 (2); Protein biosynthesis > ribosome biogenesis > large ribosomal subunit (LSU) > LSU proteome > component eL28 (2); Protein biosynthesis > ribosome biogenesis > large ribosomal subunit (LSU) > LSU proteome > component uL3 (2); Protein biosynthesis > ribosome biogenesis > large ribosomal subunit (LSU) > LSU proteome > component eL29 (2); Protein biosynthesis > ribosome biogenesis > large ribosomal subunit (LSU) > LSU proteome > component uL29 (2); Protein biosynthesis > ribosome biogenesis > large ribosomal subunit (LSU) > LSU proteome > component uL30 (2); Protein biosynthesis > ribosome biogenesis > large ribosomal subunit (LSU) > LSU proteome > component eL30 (1); Protein biosynthesis > ribosome biogenesis > large ribosomal subunit (LSU) > LSU proteome > component eL31 (2); Protein biosynthesis > ribosome biogenesis > large ribosomal subunit (LSU) > LSU proteome > component eL32 (2); Protein biosynthesis > ribosome biogenesis > large ribosomal subunit (LSU) > LSU proteome > component eL33 (3); Protein biosynthesis > ribosome biogenesis > large ribosomal subunit (LSU) > LSU proteome > component eL34 (3); Protein biosynthesis > ribosome biogenesis > large ribosomal subunit (LSU) > LSU proteome > component eL36 (3); Protein biosynthesis > ribosome biogenesis > large ribosomal subunit (LSU) > LSU proteome > component eL37 (1); Protein biosynthesis > ribosome biogenesis > large ribosomal subunit (LSU) > LSU proteome > component uL4 (2); Protein biosynthesis > ribosome biogenesis > large ribosomal subunit (LSU) > LSU proteome > component eL38 (3); Protein biosynthesis > ribosome biogenesis > large ribosomal subunit (LSU) > LSU proteome > component eL39 (2); Protein biosynthesis > ribosome biogenesis > large ribosomal subunit (LSU) > LSU proteome > component eL40 (2); Protein biosynthesis > ribosome biogenesis > large ribosomal subunit (LSU) > LSU proteome > component eL42 (2); Protein biosynthesis > ribosome biogenesis > large ribosomal subunit (LSU) > LSU proteome > component eL43 (3); Protein biosynthesis > ribosome biogenesis > large ribosomal subunit (LSU) > LSU proteome > component RPP1 (4); Protein biosynthesis > ribosome biogenesis > large ribosomal subunit (LSU) > LSU proteome > component RPP2 (2); Protein biosynthesis > ribosome biogenesis > large ribosomal subunit (LSU) > LSU proteome > component RPP3 (1); Protein biosynthesis > ribosome biogenesis > large ribosomal subunit (LSU) > LSU proteome > component uL5 (2); Protein biosynthesis > ribosome biogenesis > large ribosomal subunit (LSU) > LSU proteome > component uL6 (2); Protein biosynthesis > ribosome biogenesis > large ribosomal subunit (LSU) > LSU proteome > component eL6 (2); Protein biosynthesis > ribosome biogenesis > large ribosomal subunit (LSU) > LSU proteome > component eL8 (2); Protein biosynthesis > ribosome biogenesis > large ribosomal subunit (LSU) > LSU proteome > component uL10 (1)

Protein biosynthesis > ribosome biogenesis > large ribosomal subunit (LSU) > LSU proteome > component uL1 (2):
spipo24g0016700, spipo3g0095900

Protein biosynthesis > ribosome biogenesis > large ribosomal subunit (LSU) > LSU proteome > component uL11 (3):
spipo11g0065200, spipo16g0054700, spipo16g0015700

Protein biosynthesis > ribosome biogenesis > large ribosomal subunit (LSU) > LSU proteome > component eL13 (2):
- spipo0g0015400
- spipo5g0074400

Protein biosynthesis > ribosome biogenesis > large ribosomal subunit (LSU) > LSU proteome > component uL13 (2):
spipo24g0013500, spipo3g0098700

Protein biosynthesis > ribosome biogenesis > large ribosomal subunit (LSU) > LSU proteome > component eL14 (2):
spipo16g0050600 spipo17g0049100

Protein biosynthesis > ribosome biogenesis > large ribosomal subunit (LSU) > LSU proteome > component uL14 (3):
- spipo16g0046900
- spipo1g0009600
- spipo9g0051800

Protein biosynthesis > ribosome biogenesis > large ribosomal subunit (LSU) > LSU proteome > component eL15 (2):
- spipo15g0003100
- spipo2g0041100

Protein biosynthesis > ribosome biogenesis > large ribosomal subunit (LSU) > LSU proteome > component uL15 (2):
- spipo4g0020000
- spipo15g0004700

Protein biosynthesis > ribosome biogenesis > large ribosomal subunit (LSU) > LSU proteome > component uL16 (3):
- spipo0g0074300
- spipo1g0126300
- spipo9g0057300

Protein biosynthesis > ribosome biogenesis > large ribosomal subunit (LSU) > LSU proteome > component uL18 (2):
spipo13g0015000, spipo4g0086000

Protein biosynthesis > ribosome biogenesis > large ribosomal subunit (LSU) > LSU proteome > component eL18 (2):
spipo3g0032700, spipo6g0048600

Protein biosynthesis > ribosome biogenesis > large ribosomal subunit (LSU) > LSU proteome > component uL2 (2):
- spipo17g0030800
- spipo1g0125500

Protein biosynthesis > ribosome biogenesis > large ribosomal subunit (LSU) > LSU proteome > component eL19 (3):
spipo22g0015000 spipo6g0049000 spipo15g0032300

Protein biosynthesis > ribosome biogenesis > large ribosomal subunit (LSU) > LSU proteome > component eL20 (2):
spipo11g0061200 spipo1g0011100

Protein biosynthesis > ribosome biogenesis > large ribosomal subunit (LSU) > LSU proteome > component eL21 (1):
- spipo16g0030200

Protein biosynthesis > ribosome biogenesis > large ribosomal subunit (LSU) > LSU proteome > component uL22 (3):
- spipo24g0015200
- spipo3g0096200
- spipo24g0015400

Protein biosynthesis > ribosome biogenesis > large ribosomal subunit (LSU) > LSU proteome > component eL22 (4):
spipo22g0013900, spipo3g0033600, spipo29g0000500, spipo3g0033800

Protein biosynthesis > ribosome biogenesis > large ribosomal subunit (LSU) > LSU proteome > component uL23 (3):
spipo23g0025500, spipo7g0041700, spipo22g0035600

Protein biosynthesis > ribosome biogenesis > large ribosomal subunit (LSU) > LSU proteome > component eL24 (3):
spipo3g0013700 spipo6g0002400 spipo6g0031200

Protein biosynthesis > ribosome biogenesis > large ribosomal subunit (LSU) > LSU proteome > component uL24 (2):
spipo14g0041500, spipo19g0026600

Protein biosynthesis > ribosome biogenesis > large ribosomal subunit (LSU) > LSU proteome > component eL27 (2):
spipo18g0017100, spipo14g0028200

Protein biosynthesis > ribosome biogenesis > large ribosomal subunit (LSU) > LSU proteome > component eL28 (2):
spipo14g0013100, spipo21g0029400

Protein biosynthesis > ribosome biogenesis > large ribosomal subunit (LSU) > LSU proteome > component uL3 (2):
spipo2g0011300, spipo9g0005300

Protein biosynthesis > ribosome biogenesis > large ribosomal subunit (LSU) > LSU proteome > component eL29 (2):
- spipo3g0025500
- spipo6g0049800

Protein biosynthesis > ribosome biogenesis > large ribosomal subunit (LSU) > LSU proteome > component uL29 (2):
spipo14g0035600, spipo18g0022700

Protein biosynthesis > ribosome biogenesis > large ribosomal subunit (LSU) > LSU proteome > component uL30 (2):
spipo5g0003200, spipo5g0021500

Protein biosynthesis > ribosome biogenesis > large ribosomal subunit (LSU) > LSU proteome > component eL30 (1):
spipo23g0010800

Protein biosynthesis > ribosome biogenesis > large ribosomal subunit (LSU) > LSU proteome > component eL31 (2):
- spipo5g0016600
- spipo10g0023300

Protein biosynthesis > ribosome biogenesis > large ribosomal subunit (LSU) > LSU proteome > component eL32 (2):
spipo0g0173300 spipo4g0046500

Protein biosynthesis > ribosome biogenesis > large ribosomal subunit (LSU) > LSU proteome > component eL33 (3):
- spipo5g0026200
- spipo10g0046100
- spipo10g0045700

Protein biosynthesis > ribosome biogenesis > large ribosomal subunit (LSU) > LSU proteome > component eL34 (3):
- spipo0g0053200
- spipo20g0035200
- spipo4g0023800

Protein biosynthesis > ribosome biogenesis > large ribosomal subunit (LSU) > LSU proteome > component eL36 (3):
spipo15g0044000, spipo2g0025300, spipo23g0020000

Protein biosynthesis > ribosome biogenesis > large ribosomal subunit (LSU) > LSU proteome > component eL37 (1):
- spipo17g0046500

Protein biosynthesis > ribosome biogenesis > large ribosomal subunit (LSU) > LSU proteome > component uL4 (2):
spipo3g0089500, spipo3g0089600

Protein biosynthesis > ribosome biogenesis > large ribosomal subunit (LSU) > LSU proteome > component eL38 (3):
- spipo2g0095200
- spipo13g0014600
- spipo4g0086900

Protein biosynthesis > ribosome biogenesis > large ribosomal subunit (LSU) > LSU proteome > component eL39 (2):
spipo10g0015900, spipo28g0010400

Protein biosynthesis > ribosome biogenesis > large ribosomal subunit (LSU) > LSU proteome > component eL40 (2):
spipo13g0003700, spipo0g0002100

Protein biosynthesis > ribosome biogenesis > large ribosomal subunit (LSU) > LSU proteome > component eL42 (2):
spipo7g0015800, spipo8g0006600

Protein biosynthesis > ribosome biogenesis > large ribosomal subunit (LSU) > LSU proteome > component eL43 (3):
- spipo11g0015300
- spipo30g0001900
- spipo8g0051000

Protein biosynthesis > ribosome biogenesis > large ribosomal subunit (LSU) > LSU proteome > component RPP1 (4):
spipo3g0106900, spipo17g0031800, spipo16g0023700, spipo1g0058000

Protein biosynthesis > ribosome biogenesis > large ribosomal subunit (LSU) > LSU proteome > component RPP2 (2):
spipo0g0109100, spipo31g0010600

Protein biosynthesis > ribosome biogenesis > large ribosomal subunit (LSU) > LSU proteome > component RPP3 (1):
spipo5g0001400

Protein biosynthesis > ribosome biogenesis > large ribosomal subunit (LSU) > LSU proteome > component uL5 (2):
spipo14g0034400, spipo19g0013400

Protein biosynthesis > ribosome biogenesis > large ribosomal subunit (LSU) > LSU proteome > component uL6 (2):
spipo1g0008600, spipo0g0175700

Protein biosynthesis > ribosome biogenesis > large ribosomal subunit (LSU) > LSU proteome > component eL6 (2):
spipo0g0112700, spipo0g0112800

Protein biosynthesis > ribosome biogenesis > large ribosomal subunit (LSU) > LSU proteome > component eL8 (2):
- spipo13g0023800
- spipo4g0057800

Protein biosynthesis > ribosome biogenesis > large ribosomal subunit (LSU) > LSU proteome > component uL10 (1):
- spipo29g0029500
